Protein lipoylation via endogenous pathway in Micromonospora viridifaciens

Class: Protein modification. Proteins placed by automatic annotation (unreviewed entries).

Sub-pathway: protein N(6)-(lipoyl)lysine from octanoyl-[acyl-carrier-protein]
Step 1 of 2: lipoyl(octanoyl) transferase (EC 2.3.1.181). Genes: lipB (GA0074695_1899, A0A1C4VXH8)
  octanoyl-[ACP] + L-lysyl-[protein] = N(6)-octanoyl-L-lysyl-[protein] + holo-[ACP] + H(+) [RHEA:17665]
Step 2 of 2: lipoyl synthase (EC 2.8.1.8). Genes: lipA (GA0074695_1891, A0A1C4VX64)
  [[Fe-S] cluster scaffold protein carrying a second [4Fe-4S](2+) cluster] + N(6)-octanoyl-L-lysyl-[protein] + 2 oxidized [2Fe-2S]-[ferredoxin] + 2 S-adenosyl-L-methionine + 4 H(+) = [[Fe-S] cluster scaffold protein] + N(6)-[(R)-dihydrolipoyl]-L-lysyl-[protein] + 4 Fe(3+) + 2 hydrogen sulfide + 2 5'-deoxyadenosine + 2 L-methionine + 2 reduced [2Fe-2S]-[ferredoxin] [RHEA:16585]
